IMP biosynthesis via de novo pathway in Halovibrio salipaludis

Class: Purine metabolism. Proteins placed by automatic annotation (unreviewed entries).

Sub-pathway: IMP from 5-formamido-1-(5-phospho-D-ribosyl)imidazole-4-carboxamide
Step 1 of 1: IMP cyclohydrolase (EC 3.5.4.10); phosphoribosylaminoimidazolecarboxamide formyltransferase (EC 2.1.2.3). Genes: purH (CK501_00315, A0A2A2FAH4)
  IMP + H2O = 5-formamido-1-(5-phospho-D-ribosyl)imidazole-4-carboxamide [RHEA:18445]
  (6R)-10-formyltetrahydrofolate + 5-amino-1-(5-phospho-beta-D-ribosyl)imidazole-4-carboxamide = 5-formamido-1-(5-phospho-D-ribosyl)imidazole-4-carboxamide + (6S)-5,6,7,8-tetrahydrofolate [RHEA:22192]

Sub-pathway: N(1)-(5-phospho-D-ribosyl)glycinamide from 5-phospho-alpha-D-ribose 1-diphosphate
Step 1 of 2: amidophosphoribosyltransferase (EC 2.4.2.14). Genes: purF (CK501_05480, A0A2A2F8U6)
  5-phospho-beta-D-ribosylamine + L-glutamate + diphosphate = 5-phospho-alpha-D-ribose 1-diphosphate + L-glutamine + H2O [RHEA:14905]
Step 2 of 2: phosphoribosylamine--glycine ligase (EC 6.3.4.13). Genes: purD (CK501_00320, A0A2A2FAR2)
  5-phospho-beta-D-ribosylamine + glycine + ATP = N(1)-(5-phospho-beta-D-ribosyl)glycinamide + ADP + phosphate + H(+) [RHEA:17453]

Sub-pathway: N(2)-formyl-N(1)-(5-phospho-D-ribosyl)glycinamide from N(1)-(5-phospho-D-ribosyl)glycinamide (10-formyl THF route)
Step 1 of 1: phosphoribosylglycinamide formyltransferase 1 (EC 2.1.2.2). Genes: purN (CK501_09695, A0A2A2F5F8)
  N(1)-(5-phospho-beta-D-ribosyl)glycinamide + (6R)-10-formyltetrahydrofolate = N(2)-formyl-N(1)-(5-phospho-beta-D-ribosyl)glycinamide + (6S)-5,6,7,8-tetrahydrofolate + H(+) [RHEA:15053]

Sub-pathway: 5-amino-1-(5-phospho-D-ribosyl)imidazole from N(2)-formyl-N(1)-(5-phospho-D-ribosyl)glycinamide
Step 1 of 2: phosphoribosylformylglycinamidine synthase (EC 6.3.5.3). Genes: purL (CK501_11275, A0A2A2F3P3)
  N(2)-formyl-N(1)-(5-phospho-beta-D-ribosyl)glycinamide + L-glutamine + ATP + H2O = 2-formamido-N(1)-(5-O-phospho-beta-D-ribosyl)acetamidine + L-glutamate + ADP + phosphate + H(+) [RHEA:17129]
Step 2 of 2: phosphoribosylformylglycinamidine cyclo-ligase (EC 6.3.3.1). Genes: purM (CK501_09690, A0A2A2F7V4)
  2-formamido-N(1)-(5-O-phospho-beta-D-ribosyl)acetamidine + ATP = 5-amino-1-(5-phospho-beta-D-ribosyl)imidazole + ADP + phosphate + H(+) [RHEA:23032]

Sub-pathway: 5-amino-1-(5-phospho-D-ribosyl)imidazole-4-carboxylate from 5-amino-1-(5-phospho-D-ribosyl)imidazole (N5-CAIR route)
Step 1 of 2: 5-(carboxyamino)imidazole ribonucleotide synthase (EC 6.3.4.18). Genes: purK (CK501_13145, A0A2A2EZ21)
  5-amino-1-(5-phospho-beta-D-ribosyl)imidazole + hydrogencarbonate + ATP = 5-carboxyamino-1-(5-phospho-D-ribosyl)imidazole + ADP + phosphate + 2 H(+) [RHEA:19317]
Step 2 of 2: 5-(carboxyamino)imidazole ribonucleotide mutase (EC 5.4.99.18). Genes: purE (CK501_13140, A0A2A2F1H9)
  5-carboxyamino-1-(5-phospho-D-ribosyl)imidazole + H(+) = 5-amino-1-(5-phospho-D-ribosyl)imidazole-4-carboxylate [RHEA:13193]

Sub-pathway: 5-amino-1-(5-phospho-D-ribosyl)imidazole-4-carboxamide from 5-amino-1-(5-phospho-D-ribosyl)imidazole-4-carboxylate
Step 1 of 2: phosphoribosylaminoimidazolesuccinocarboxamide synthase (EC 6.3.2.6). Genes: purC (CK501_09090, A0A2A2F7R2)
  5-amino-1-(5-phospho-D-ribosyl)imidazole-4-carboxylate + L-aspartate + ATP = (2S)-2-[5-amino-1-(5-phospho-beta-D-ribosyl)imidazole-4-carboxamido]succinate + ADP + phosphate + 2 H(+) [RHEA:22628]
Step 2 of 2: adenylosuccinate lyase (EC 4.3.2.2). Genes: CK501_06775 (A0A2A2F952)
  N(6)-(1,2-dicarboxyethyl)-AMP = fumarate + AMP [RHEA:16853]
  (2S)-2-[5-amino-1-(5-phospho-beta-D-ribosyl)imidazole-4-carboxamido]succinate = 5-amino-1-(5-phospho-beta-D-ribosyl)imidazole-4-carboxamide + fumarate [RHEA:23920]

Sub-pathway: formate from 10-formyl-5,6,7,8-tetrahydrofolate
Step 1 of 1: formyltetrahydrofolate deformylase (EC 3.5.1.10). Genes: purU (CK501_08835, A0A2A2F729)
  (6R)-10-formyltetrahydrofolate + H2O = (6S)-5,6,7,8-tetrahydrofolate + formate + H(+) [RHEA:19833]
